phosphatidylcholine biosynthesis I

Organism: Zea mays
Source: CornCyc table of 20230103 (computationally predicted pathway/genome database)

Identifier: PWY3O-450
Synonyms: CDP-choline pathway; Kennedy pathway
Pathway class: Phosphatidylcholine Biosynthesis
Evidence in the reference record: author statement, computational
References: PMID 16807089

Summary (from the reference record of this pathway):
General Background Phosphatidylcholine is one of the major constituents of membrane phospholipids in eukaryotes (see superpathway of phospholipid biosynthesis II (plants)). It is also present in the membranes of some bacteria. The phosphatidylcholine biosynthetic pathways vary among different organisms. At least four alternative routes have been reported in plants (see 1-4 below, [PMID 16666397, 16666464, 11115895, 7998981, 15147879]). Additional routes were reported in animals and yeast (see 1 and 5 below, [PMID 438165, 16246068] and reviewed in [PMID 18204095, 17010666]) and bacteria (see 1, 5 and 6 below, [PMID 10858449, 14756787] and reviewed in [PMID 14663079, 20656373]). 1) The first pathway (depicted here) is a branch of the Kennedy pathway for the de novo biosynthesis of phosphatidylethanolamine (a phosphatidylethanolamine) and phosphatidylcholine (a phosphatidylcholine) in eukaryotes (reviewed in [PMID 20503434]) (see also phosphatidylethanolamine biosynthesis II). 2) The second pathway (phosphatidylcholine biosynthesis II) depends on three consecutive N-methylation steps that are carried out on phospho-bases, phosphoethanolamine, phospho-N-methylethanolamine, and phospho-N-dimethylethanolamine. 3) The third pathway (phosphatidylcholine biosynthesis III) depends on an initial N-methylation with phospho-base phosphoethanolamine, and followed by two downstream N-methylations on phosphatidyl-bases, phosphatidyl-N-methylethanolamine and phosphatidyl-N-dimethylethanolamine. In plants, phosphatidyl-N-methylethanolamine is believed to be derived from CDP-methylethanolamine, whereas in animals, it is a direct methylation product from phosphatidylethanolamine [PMID 438165]. 4) The fourth pathway (phosphatidylcholine biosynthesis IV) depends on two N-methylations with phospho-base phosphoethanolamine and phospho-N-methylethanolamine, followed by a downstream N-methylation on phosphatidyl-base phosphatidyl-N-dimethylethanolamine. 5) The fifth pathway (phosphatidylcholine biosynthesis V) depends on the direct conversion of the phosphatidyl-base phosphatidylethanolamine to phosphatidylcholine by successive methylations. 6) The sixth pathway (phosphatidylcholine biosynthesis VI) involves a one-step direct condensation of choline with CDP-diacylglycerol to form phosphatidylcholine by the bacterial enzyme phosphatidylcholine synthase (EC 2.7.8.24). About This Pathway This pathway depends on choline kinase and on the availability of choline. Animals obtain choline, an essential nutrient, primarily from the diet. They can also produce choline by conversion of phosphatidylethanolamine to phosphatidylcholine (see 5 above) followed by catabolism of phosphatidylcholine to choline (see pathway phospholipases) (reviewed in [PMID 18204095]). The yeast Saccharomyces cerevisiae also utilizes the pathway shown here, although the methylation pathway shown in phosphatidylcholine biosynthesis V is its primary pathway. In the pathway shown here, either exogenous choline is taken up by active transport, or endogenous choline can be obtained from phosphatidylcholine turnover (reviewed in [PMID 17010666, 16246068]). It is generally accepted that plants produce phosphatidylcholine via a mixed CDP-choline and methylation pathway (in [PMID 15147879]) (see pathway superpathway of phosphatidylcholine biosynthesis). Choline kinase activity has been reported from a number of plants such as Arabidopsis [PMID 15147879], soybean [PMID 8934624] and castor bean [PMID 2925673]. In Arabidopsis, this pathway is significant when the plants are under salt stress [PMID 2925673]. In addition, this pathway has been identified in the bacterium Treponema denticola [PMID 14756787].

Steps:
1. choline + ATP => H+ + phosphocholine + ADP (EC 2.7.1.32; CHOLINE-KINASE-RXN)
   enzyme: choline kinase, encoded by Zm00001eb154820, Zm00001eb337610
2. H+ + phosphocholine + CTP => CDP-choline + diphosphate (EC 2.7.7.15; 2.7.7.15-RXN)
   enzyme: CTP:phosphocholine cytidylyltransferase, encoded by Zm00001eb025170, Zm00001eb172180, Zm00001eb233270, Zm00001eb415600
3. a 1,2-diacyl-sn-glycerol + CDP-choline => a phosphatidylcholine + CMP + H+ (EC 2.7.8.2; RXN-5781)
   enzyme: diacylglycerol cholinephosphotransferase, encoded by Zm00001eb230240, Zm00001eb278650, Zm00001eb386530

Genes (9): Zm00001eb154820, Zm00001eb337610, Zm00001eb025170, Zm00001eb172180, Zm00001eb233270, Zm00001eb415600, Zm00001eb230240, Zm00001eb278650, Zm00001eb386530
